One subsystem of Candida_intermedia (sint-GEM), a genome-scale metabolic model of Sungouiella intermedia: 22 reactions and 15 genes.

1. acetylglutamate kinase, EC 1.2.1.38, 2.7.2.8
   ATP + N-acetyl-L-glutamate → ADP + N-acetyl-L-gamma-glutamyl phosphate  (mitochondrion)
   Genes: YER069W [Candida_intermedia@Seq_2968]
   KEGG R02649; MetaNetX MNXR95256

2. N-acetyl-g-glutamyl-phosphate reductase, EC 1.2.1.38, 2.7.2.8
   H+ + N-acetyl-L-gamma-glutamyl phosphate + NADPH → 2-acetamido-5-oxopentanoate + NADP(+) + phosphate  (mitochondrion)
   Genes: YER069W [Candida_intermedia@Seq_2968]
   KEGG R03443; MetaNetX MNXR95530

3. acteylornithine transaminase, EC 2.6.1.11
   2-acetamido-5-oxopentanoate + L-glutamate → 2-oxoglutarate + N(2)-acetyl-L-ornithine  (mitochondrion)
   Genes: YOL140W [Candida_intermedia@Seq_1772]
   KEGG R02283; MetaNetX MNXR95388

4. L-alanine transaminase, EC 2.6.1.2
   2-oxoglutarate + L-alanine ⇌ L-glutamate + pyruvate  (mitochondrion)
   Genes: YLR089C [Candida_intermedia@Seq_3825]
   KEGG R00258; MetaNetX MNXR95698

5. aspartate transaminase, EC 2.6.1.1
   L-glutamate + oxaloacetate → 2-oxoglutarate + L-aspartate  (mitochondrion)
   Genes: YKL106W [Candida_intermedia@Seq_985]
   Evidence: PMID 1482685
   KEGG R00355; MetaNetX MNXR96079

6. L-erythro-4-hydroxyglutamate:2-oxoglutarate aminotransferase, EC 2.6.1.1
   2-oxoglutarate + erythro-4-hydroxy-L-glutamic acid → 4-hydroxy-2-oxoglutarate + L-glutamate  (mitochondrion)
   Genes: YKL106W [Candida_intermedia@Seq_985]
   MetaNetX MNXR97908

7. N-acteylglutamate synthase, EC 2.3.1.1, 2.3.1.35
   acetyl-CoA + L-glutamate ⇌ CoA + H+ + N-acetyl-L-glutamate  (mitochondrion)
   Genes: YJL071W [Candida_intermedia@Seq_4641] or YMR062C [Candida_intermedia@Seq_3436]
   KEGG R00259; MetaNetX MNXR95259

8. ornithine transacetylase, EC 2.3.1.1, 2.3.1.35
   L-glutamate + N(2)-acetyl-L-ornithine → N-acetyl-L-glutamate + ornithine  (mitochondrion)
   Genes: YMR062C [Candida_intermedia@Seq_3436]
   MetaNetX MNXR102221

9. allophanate hydrolase, EC 3.5.1.54, 6.3.4.6
   3 H+ + H2O + urea-1-carboxylic acid → 2 ammonium + 2 CO2  (cytoplasm)
   Genes: YBR208C [Candida_intermedia@Seq_5039]
   MetaNetX MNXR95786

10. arginase, EC 3.5.3.1
   H2O + L-arginine → ornithine + urea  (cytoplasm)
   Genes: YPL111W [Candida_intermedia@Seq_4807]
   MetaNetX MNXR95945

11. ornithine carbamoyltransferase, EC 2.1.3.3
   carbamoyl phosphate + ornithine → H+ + L-citrulline + phosphate  (cytoplasm)
   Genes: YJL088W [Candida_intermedia@Seq_3734]
   MetaNetX MNXR102137

12. argininosuccinate synthase, EC 6.3.4.5
   ATP + L-aspartate + L-citrulline ⇌ (N(omega)-L-arginino)succinic acid + AMP + diphosphate + H+  (cytoplasm)
   Genes: YOL058W [Candida_intermedia@Seq_269]
   Evidence: PMID 35347
   KEGG R01954; MetaNetX MNXR95949

13. argininosuccinate lyase, EC 4.3.2.1
   (N(omega)-L-arginino)succinic acid ⇌ fumarate + L-arginine  (cytoplasm)
   Genes: YHR019C [Candida_intermedia@Seq_1799] or YHR019C [Candida_intermedia@Seq_3591]
   KEGG R01086; MetaNetX MNXR95948

14. urea carboxylase, EC 3.5.1.54, 6.3.4.6
   ATP + bicarbonate + urea → ADP + H+ + phosphate + urea-1-carboxylic acid  (cytoplasm)
   Genes: YBR208C [Candida_intermedia@Seq_5039]
   KEGG R00774; MetaNetX MNXR105149

15. aspartate transaminase, EC 2.6.1.1
   2-oxoglutarate + L-aspartate ⇌ L-glutamate + oxaloacetate  (cytoplasm)
   Genes: YLR027C [Candida_intermedia@Seq_4704] or YKL106W [Candida_intermedia@Seq_985]
   Evidence: PMID 1859361
   KEGG R00355; MetaNetX MNXR96079

16. glutamate dehydrogenase (NAD), EC 1.4.1.2
   H2O + L-glutamate + NAD → 2-oxoglutarate + ammonium + H+ + NADH  (cytoplasm)
   Genes: YDL215C [Candida_intermedia@Seq_2549]
   Evidence: PMID 14554197
   MetaNetX MNXR100085

17. glutamate dehydrogenase (NADP), EC 1.4.1.4
   2-oxoglutarate + ammonium + H+ + NADPH → H2O + L-glutamate + NADP(+)  (cytoplasm)
   Genes: YAL062W [Candida_intermedia@Seq_1203]
   MetaNetX MNXR100086

18. glutamine synthetase, EC 6.3.1.2
   ammonium + ATP + L-glutamate → ADP + H+ + L-glutamine + phosphate  (cytoplasm)
   Genes: YPR035W [Candida_intermedia@Seq_2901]
   Evidence: PMID 9611819
   MetaNetX MNXR100024

19. L-erythro-4-hydroxyglutamate:2-oxoglutarate aminotransferase, EC 2.6.1.1
   2-oxoglutarate + erythro-4-hydroxy-L-glutamic acid → 4-hydroxy-2-oxoglutarate + L-glutamate  (cytoplasm)
   Genes: YLR027C [Candida_intermedia@Seq_4704]
   MetaNetX MNXR97908

20. aspartate transaminase, EC 2.6.1.1
   2-oxoglutarate + L-aspartate ⇌ L-glutamate + oxaloacetate  (peroxisome)
   Genes: YLR027C [Candida_intermedia@Seq_4704]
   Evidence: PMID 9288922
   KEGG R00355; MetaNetX MNXR96079

21. tyrosine transaminase, EC 2.6.1.1
   3-(4-hydroxyphenyl)pyruvate + L-glutamate → 2-oxoglutarate + L-tyrosine  (peroxisome)
   Genes: YLR027C [Candida_intermedia@Seq_4704]
   KEGG R00734; MetaNetX MNXR105000

22. L-erythro-4-hydroxyglutamate:2-oxoglutarate aminotransferase, EC 2.6.1.1
   2-oxoglutarate + erythro-4-hydroxy-L-glutamic acid → 4-hydroxy-2-oxoglutarate + L-glutamate  (peroxisome)
   Genes: YLR027C [Candida_intermedia@Seq_4704]
   MetaNetX MNXR97908

Subsystem: Arginine biosynthesis